L-cysteine biosynthesis in Caldicellulosiruptor kronotskyensis 2002

Class: Amino-acid biosynthesis. Proteins placed by automatic annotation (unreviewed entries).

Sub-pathway: L-cysteine from L-serine
Step 1 of 2: serine O-acetyltransferase (EC 2.3.1.30). Genes: Calkro_0392 (E4SE07)
  L-serine + acetyl-CoA = O-acetyl-L-serine + CoA [RHEA:24560]
Step 2 of 2: cysteine synthase (EC 2.5.1.47). Genes: Calkro_1110 (E4SCP2)
  O-acetyl-L-serine + hydrogen sulfide = L-cysteine + acetate [RHEA:14829]
